Organism: Lactococcus cremoris subsp. cremoris MG1363. Proteins placed by automatic annotation (unreviewed entries).

Sub-pathway: 2-amino-4-hydroxy-6-hydroxymethyl-7,8-dihydropteridine diphosphate from 7,8-dihydroneopterin triphosphate
Step 3 of 4: dihydroneopterin aldolase (EC 4.1.2.25). Genes: folB (llmg_1338, A2RKW3)
  7,8-dihydroneopterin = 6-hydroxymethyl-7,8-dihydropterin + glycolaldehyde [RHEA:10540]

Sub-pathway: 7,8-dihydrofolate from 2-amino-4-hydroxy-6-hydroxymethyl-7,8-dihydropteridine diphosphate and 4-aminobenzoate
Step 1 of 2: dihydropteroate synthase (EC 2.5.1.15). Genes: folP (llmg_1336, A2RKW1)
  (7,8-dihydropterin-6-yl)methyl diphosphate + 4-aminobenzoate = 7,8-dihydropteroate + diphosphate [RHEA:19949]

Sub-pathway: 5,6,7,8-tetrahydrofolate from 7,8-dihydrofolate
Step 1 of 1: dihydrofolate reductase (EC 1.5.1.3). Genes: dfrA (llmg_1342, A2RKW6)
  (6S)-5,6,7,8-tetrahydrofolate + NADP(+) = 7,8-dihydrofolate + NADPH + H(+) [RHEA:15009]

Pathway: tetrahydrofolate biosynthesis (cofactor biosynthesis) in Lactococcus cremoris subsp. cremoris MG1363.
